Organism: Homo sapiens

Predicted complexes listed under this subunit:
- [this subunit], LHFPL5 [hu.MAP3]

Subunit: ARMC10